A KEGG organism pathway
Organism: Streptococcus iniae ISNO (Prokaryotes > Bacteria > Bacilli > Streptococcus)
Projected from a reference pathway through KEGG orthologs, so not all of it need apply to this organism.

Reaction sequence 1 (genes listed for only part of it):
Step 1: Phosphoenolpyruvate + D-Erythrose 4-phosphate => 2-Dehydro-3-deoxy-D-arabino-heptonate 7-phosphate. Phosphoenolpyruvate + D-Erythrose 4-phosphate + H2O <=> 2-Dehydro-3-deoxy-D-arabino-heptonate 7-phosphate + Orthophosphate (R01826, EC 2.5.1.54). Catalysed by 3-deoxy-7-phosphoheptulonate synthase: DW64_07290.
Step 2: 2-Dehydro-3-deoxy-D-arabino-heptonate 7-phosphate => 3-Dehydroquinate. 2-Dehydro-3-deoxy-D-arabino-heptonate 7-phosphate <=> 3-Dehydroquinate + Orthophosphate (R03083, EC 4.2.3.4). Catalysed by 3-dehydroquinate synthase: DW64_07285.
Step 3: 3-Dehydroquinate <=> 3-Dehydroshikimate. 3-Dehydroquinate <=> 3-Dehydroshikimate + H2O (R03084, EC 4.2.1.10). Catalysed by 3-dehydroquinate dehydratase I: aroD (DW64_05590).
Step 4: 3-Dehydroshikimate <=> Shikimate. Reaction R02413. No gene is listed for this step.
Step 5: Shikimate => Shikimate 3-phosphate. ATP + Shikimate <=> ADP + Shikimate 3-phosphate (R02412, EC 2.7.1.71). Catalysed by shikimate kinase: DW64_03270.
Step 6: Shikimate 3-phosphate <=> 5-O-(1-Carboxyvinyl)-3-phosphoshikimate. Phosphoenolpyruvate + Shikimate 3-phosphate <=> Orthophosphate + 5-O-(1-Carboxyvinyl)-3-phosphoshikimate (R03460, EC 2.5.1.19). Catalysed by 3-phosphoshikimate 1-carboxyvinyltransferase: DW64_03265.
Step 7: 5-O-(1-Carboxyvinyl)-3-phosphoshikimate => Chorismate. 5-O-(1-Carboxyvinyl)-3-phosphoshikimate <=> Chorismate + Orthophosphate (R01714, EC 4.2.3.5). Catalysed by chorismate synthase: DW64_05585.

Further reactions:
Chorismate => Anthranilate. Chorismate + Ammonia <=> Anthranilate + Pyruvate + H2O (R00985, EC 4.1.3.27). Catalysed by anthranilate synthase component II: DW64_01295.
Chorismate => Anthranilate. Chorismate + L-Glutamine <=> Anthranilate + Pyruvate + L-Glutamate (R00986, EC 4.1.3.27). Catalysed by anthranilate synthase component II: DW64_01295.
Chorismate <=> Prephenate (R01715, EC 5.4.99.5). Catalysed by chorismate mutase: DW64_06020.
Phenylpyruvate <=> L-Phenylalanine. L-Phenylalanine + 2-Oxoglutarate <=> Phenylpyruvate + L-Glutamate (R00694, EC 2.6.1.9). Catalysed by histidinol-phosphate aminotransferase: DW64_06040.
3-(4-Hydroxyphenyl)pyruvate <=> L-Tyrosine. L-Tyrosine + 2-Oxoglutarate <=> 3-(4-Hydroxyphenyl)pyruvate + L-Glutamate (R00734, EC 2.6.1.9). Catalysed by histidinol-phosphate aminotransferase: DW64_06040.

Name of this pathway: Phenylalanine, tyrosine and tryptophan biosynthesis - Streptococcus iniae ISNO
KEGG pathway sio00400
Class: Metabolism > Amino acid metabolism
